One subsystem of EMBL GEMs Microbacterium hominis NBRC 15708, a genome-scale metabolic model of Microbacterium hominis NBRC 15708: 3 reactions and 4 genes.
The model file names no subsystems; reactions are grouped by the subsystem or pathway that their identifiers have in BiGG, VMH, KEGG or MetaCyc, so a group may be only a fragment of its pathway.

1. Murein D,D-carboxypeptidase (murein5p3p) (periplasm), EC 3.4.16.4
   H2O + Two linked disacharide pentapeptide and tripeptide murein units (uncrosslinked, middle of chain) => D-Alanine + Two linked disacharide tetrapeptide and tripeptide murein units (uncrosslinked, middle of chain)  (periplasm)

2. Murein polymerizing transglycosylase
   2 Undecaprenyl-diphospho-N-acetylmuramoyl-(N-acetylglucosamine)-L-ala-D-glu-meso-2,6-diaminopimeloyl-D-ala-D-ala [cytosol] => 2 H+ [cytosol] + 2 Undecaprenyl diphosphate [cytosol] + Two linked disacharide pentapeptide murein units (uncrosslinked, middle of chain) [periplasm]
   Genes: WP_060958322.1 or WP_060958756.1 or (WP_060958322.1 and WP_060960820.1)

3. Murein crosslinking transpeptidase 1B:(A2pm->A2pm) (periplasm)
   Two linked disacharide pentapeptide murein units (uncrosslinked, middle of chain) => D-Alanyl-D-alanine + Two disacharide linked murein units, pentapeptide corsslinked tripeptide (A2pm->A2pm) (middle of chain)  (periplasm)
   Genes: WP_060958322.1 or WP_060959612.1

Subsystem: Murein Biosynthesis